# Protein modification > phosphorylation > protein dual-specifity phosphatase families

Organism: Lolium perenne
Source: MapMan bin assignment (PLAZA 5.0)

Protein modification > phosphorylation > protein dual-specifity phosphatase families > MAP-kinase phosphatase (6):
- V3.Lp_chr1_0G1294
- V3.Lp_chr1_0G7720
- V3.Lp_chr3_0G11136
- V3.Lp_chr3_0G11338
- V3.Lp_chr5_0G8188
- V3.Lp_chr7_0.1G3120

Identifier: 18.4.27
Parent bin: Protein modification > phosphorylation
Child terms with annotated genes: Protein modification > phosphorylation > protein dual-specifity phosphatase families > MAP-kinase phosphatase (6)
